# Solute transport > primary active transport > VHP PPase family

Organism: Utricularia gibba
Source: MapMan bin assignment (PLAZA 5.0)

Solute transport > primary active transport > VHP PPase family > proton-translocating pyrophosphatase (VHP1) (2):
unitig_27.g24950 unitig_52.g17463

Solute transport > primary active transport > VHP PPase family > proton-translocating pyrophosphatase (VHP2) (1):
unitig_899.g15340

Identifier: 24.1.4
Parent bin: Solute transport > primary active transport
Child terms with annotated genes: Solute transport > primary active transport > VHP PPase family > proton-translocating pyrophosphatase (VHP1) (2); Solute transport > primary active transport > VHP PPase family > proton-translocating pyrophosphatase (VHP2) (1)
